Sulfolobus acidocaldarius SUSAZ
===============================

Carbohydrate-active enzymes of this genome, by CAZy family (locus or protein name [GenBank protein]).
Taxonomy ID: 1435377
Lineage: cellular organisms; Archaea; Thermoproteati; Thermoproteota; Thermoprotei; Sulfolobales; Sulfolobaceae; Sulfolobus; Sulfolobus acidocaldarius
Glycoside Hydrolases (GH) in 12 proteins; GlycosylTransferases (GT) in 19 proteins; Carbohydrate-Binding Modules (CBM) in 2 proteins

GH1 (1): SUSAZ_08905 [AHC52032.1]
GH12 (1): SUSAZ_08935 [AHC52035.1]
GH13 (1): SUSAZ_06870 [AHC51689.1]
GH15 (3): SUSAZ_05965 [AHC51535.1]; SUSAZ_05705 [AHC51488.1]; SUSAZ_08705 [AHC52002.1]
GH31 (1): SUSAZ_05520 [AHC51460.1]
GH57 (2): SUSAZ_05530 [AHC51461.1]; SUSAZ_05715 [AHC51490.1]
GH133 (1): SUSAZ_05700 [AHC51487.1]
GT2 (8): SUSAZ_07135 [AHC51734.1]; SUSAZ_04875 [AHC51367.1]; SUSAZ_00635 [AHC52391.1]; SUSAZ_01390 [AHC50777.1]; SUSAZ_04670 [AHC51336.1]; SUSAZ_04390 (fragment) [AHC51292.1]; SUSAZ_08640 [AHC51991.1]; SUSAZ_09170 [AHC52063.1]
GT4 (5): SUSAZ_03650 [AHC51159.1]; SUSAZ_05960 [AHC51534.1]; SUSAZ_08620 [AHC51990.1]; SUSAZ_08645 [AHC51992.1]; SUSAZ_08770 [AHC52013.1]
GT5 (1): SUSAZ_05720 [AHC51491.1]
GT21 (1): SUSAZ_01015 [AHC50710.1]
GT35 (1): SUSAZ_01485 [AHC50794.1]
GT66 (1): SUSAZ_06075 [AHC51551.1]
GT115 (1): SUSAZ_06030 [AHC51545.1]
GTnc (1): SUSAZ_02130 [AHC50905.1]
CBM48+GH13 (2): SUSAZ_06880 [AHC51691.1]; SUSAZ_06875 [AHC51690.1]